Protein export - Luteibacter rhizovicinus DSM 16549
KEGG pathway lrz03060
Organism: Luteibacter rhizovicinus DSM 16549 (Prokaryotes > Bacteria > other Gammaproteobacteria > Luteibacter)
The steps and any description are KEGG's general ones. This genome's genes are matched to them by orthology.
Class: Genetic Information Processing > Folding, sorting and degradation

[Genes]
- BJI69_12170: preprotein translocase subunit SecY [K03076]
- BJI69_12005: preprotein translocase subunit SecE [K03073]
- BJI69_15795: preprotein translocase subunit SecG [K03075]
- BJI69_02790: protein-export membrane protein SecD [K03072]
- BJI69_02785: protein-export membrane protein SecF [K03074]
- BJI69_02795: preprotein translocase subunit YajC [K03210]
- BJI69_07245: membrane protein insertase YidC [K03217]
- BJI69_03655: preprotein translocase subunit SecA [K03070; EC 7.4.2.8]
- BJI69_05415: protein-export chaperone SecB [K03071]
- BJI69_00795: signal recognition particle protein [K03106; EC 3.6.5.4]
- ffs (BJI69_21530): signal recognition particle sRNA small type [K01983]
- BJI69_09515: Sec-independent protein translocase TatA [K03116]
- BJI69_09525: twin arginine-targeting protein translocase TatC [K03118]
- BJI69_16150: signal peptidase I [K03100; EC 3.4.21.89]
- BJI69_01450: signal peptidase II [K03101; EC 3.4.23.36]
